Pentose and glucuronate interconversion in Enterococcus devriesei

Class: Carbohydrate metabolism. Proteins placed by automatic annotation (unreviewed entries).

Member: mannonate dehydratase (EC 4.2.1.8). Genes: uxuA (RV00_GL000983, A0A1L8SPB9), uxuA (RV00_GL002560, A0A1L8SV00)
  D-mannonate = 2-dehydro-3-deoxy-D-gluconate + H2O [RHEA:20097]
Member: glucuronate isomerase (EC 5.3.1.12). Genes: uxaC (RV00_GL002559, A0A1L8SUW8)
  aldehydo-D-galacturonate = keto-D-tagaturonate [RHEA:27702]
  D-glucuronate = D-fructuronate [RHEA:13049]
